Flagellar assembly - Streptomyces reticuli
KEGG pathway srw02040
Organism: Streptomyces reticuli (Prokaryotes > Bacteria > Actinomycetota > Streptomyces)
Genes are placed on KEGG's reference pathway by orthology. The organism may not use every step.
Class: Cellular Processes > Cell motility

Genes:
- sigA (TUE45_01132): RNA polymerase sigma factor SigA [K03086]
- hrdA (TUE45_03062): RNA polymerase principal sigma factor HrdA [K03086]
- hrdB_2 (TUE45_06335): RNA polymerase principal sigma factor HrdB [K03086]
- sigD_4 (TUE45_06131): RNA polymerase sigma-D factor [K02405]
